Organism: Heterostelium album PN500. Proteins placed by automatic annotation (unreviewed entries).

Member: phosphatidylethanolamine N-methyltransferase (EC 2.1.1.17); phosphatidyl-N-methylethanolamine N-methyltransferase (EC 2.1.1.71). Genes: pemtB (PPL_00634, D3AX06), pemtA (PPL_12635, D3BN57)
  a 1,2-diacyl-sn-glycero-3-phosphoethanolamine + S-adenosyl-L-methionine = a 1,2-diacyl-sn-glycero-3-phospho-N-methylethanolamine + S-adenosyl-L-homocysteine + H(+) [RHEA:11164]
  a 1,2-diacyl-sn-glycero-3-phospho-N,N-dimethylethanolamine + S-adenosyl-L-methionine = a 1,2-diacyl-sn-glycero-3-phosphocholine + S-adenosyl-L-homocysteine + H(+) [RHEA:32739]
  a 1,2-diacyl-sn-glycero-3-phospho-N-methylethanolamine + S-adenosyl-L-methionine = a 1,2-diacyl-sn-glycero-3-phospho-N,N-dimethylethanolamine + S-adenosyl-L-homocysteine + H(+) [RHEA:32735]
Other members. Genes: PPL_07093 (D3BED6)

Pathway: phosphatidylcholine biosynthesis (phospholipid metabolism) in Heterostelium album PN500.
